Organism: Grimontia indica. Proteins placed by automatic annotation (unreviewed entries).

Sub-pathway: L-homoserine from L-aspartate
Step 1 of 3: aspartate kinase (EC 2.7.2.4). Genes: D515_03459 (R1IR87)
  L-aspartate + ATP = 4-phospho-L-aspartate + ADP [RHEA:23776]
Step 1 of 3: aspartate kinase (EC 2.7.2.4); homoserine dehydrogenase (EC 1.1.1.3). Genes: D515_02830 (R1ICP3), D515_01581 (R1J242)
  L-aspartate + ATP = 4-phospho-L-aspartate + ADP [RHEA:23776]
  L-homoserine + NAD(+) = L-aspartate 4-semialdehyde + NADH + H(+) [RHEA:15757]
  L-homoserine + NADP(+) = L-aspartate 4-semialdehyde + NADPH + H(+) [RHEA:15761]
Step 2 of 3: aspartate-semialdehyde dehydrogenase (EC 1.2.1.11). Genes: asd (D515_03302, R1IRR7), asd (D515_00705, R1IXT8)
  L-aspartate 4-semialdehyde + phosphate + NADP(+) = 4-phospho-L-aspartate + NADPH + H(+) [RHEA:24284]

Sub-pathway: L-methionine from L-homocysteine (MetE route)
Step 1 of 1: 5-methyltetrahydropteroyltriglutamate--homocysteine S-methyltransferase (EC 2.1.1.14). Genes: metE (D515_00017, R1H0H2)
  5-methyltetrahydropteroyltri-L-glutamate + L-homocysteine = tetrahydropteroyltri-L-glutamate + L-methionine [RHEA:21196]

Sub-pathway: L-methionine from L-homocysteine (MetH route)
Step 1 of 1: methionine synthase (EC 2.1.1.13). Genes: D515_03460 (R1IAQ5)
  (6S)-5-methyl-5,6,7,8-tetrahydrofolate + L-homocysteine = (6S)-5,6,7,8-tetrahydrofolate + L-methionine [RHEA:11172]

Sub-pathway: O-succinyl-L-homoserine from L-homoserine
Step 1 of 1: homoserine O-succinyltransferase (EC 2.3.1.46). Genes: metAS (D515_03462, R1GNU7)
  L-homoserine + succinyl-CoA = O-succinyl-L-homoserine + CoA [RHEA:22008]

Pathway: L-methionine biosynthesis via de novo pathway (amino-acid biosynthesis) in Grimontia indica.
